One subsystem of EMBL GEMs Desulfurobacterium indicum K6013, a genome-scale metabolic model of Desulfurobacterium indicum K6013: 39 reactions and 21 genes.
The model file names no subsystems; reactions are grouped by the subsystem or pathway that their identifiers have in BiGG, VMH, KEGG or MetaCyc, so a group may be only a fragment of its pathway.

1. 3-deoxy -D-manno-octulosonic -acid 8-phosphate synthase, EC 2.5.1.55
   D-Arabinose 5-phosphate + H2O + Phosphoenolpyruvate → 3-Deoxy-D-manno-octulosonate 8-phosphate + Phosphate  (cytosol)
   Genes: WP_076712256.1

2. 3-deoxy-manno-octulosonate-8-phosphatase, EC 3.1.3.45
   H2O + 3-Deoxy-D-manno-octulosonate 8-phosphate → 3-Deoxy-D-manno-2-octulosonate + Phosphate  (cytosol)
   Genes: WP_076712678.1

3. 3-deoxy-manno-octulosonate cytidylyltransferase, EC 2.7.7.38
   CTP + 3-Deoxy-D-manno-2-octulosonate → CMP-3-deoxy-D-manno-octulosonate + Diphosphate  (cytosol)
   Genes: WP_076712251.1

4. 3-deoxy-D-manno-octulosonic acid transferase, EC 2.4.99.12
   CMP-3-deoxy-D-manno-octulosonate + 2,3,2'3'-Tetrakis(beta-hydroxymyristoyl)-D-glucosaminyl-1,6-beta-D-glucosamine 1,4'-bisphosphate → CMP + H+ + KDO-lipid IV(A)  (cytosol)
   Genes: WP_076712459.1

5. 3-deoxy-D-manno-octulosonic acid transferase, EC 2.4.99.13
   CMP-3-deoxy-D-manno-octulosonate + KDO-lipid IV(A) → CMP + H+ + KDO(2)-lipid IV(A)  (cytosol)
   Genes: WP_076712459.1

6. Endotoxin Synthesis (lauroyl transferase), EC 2.3.1.241
   Dodecanoyl-ACP (n-C12:0ACP) + KDO(2)-lipid IV(A) → Acyl carrier protein + KDO(2)-lipid IV(A) with laurate  (cytosol)
   Genes: WP_076712457.1

7. UDP-N-acetylglucosamine acyltransferase, EC 2.3.1.129
   (R)-3-Hydroxytetradecanoyl-[acyl-carrier protein] + UDP-N-acetyl-D-glucosamine ⇌ Acyl carrier protein + UDP-3-O-(3-hydroxytetradecanoyl)-N-acetylglucosamine  (cytosol)
   Genes: WP_076712308.1 or (WP_076712308.1 and WP_076713385.1)

8. UDP-3-O-acetylglucosamine deacetylase, EC 3.5.1.108
   H2O + UDP-3-O-(3-hydroxytetradecanoyl)-N-acetylglucosamine → Acetate + UDP-3-O-(3-hydroxytetradecanoyl)-D-glucosamine  (cytosol)
   Genes: WP_076712122.1

9. UDP-3-O-(3-hydroxymyristoyl)glucosamine acyltransferase, EC 2.3.1.191
   (R)-3-Hydroxytetradecanoyl-[acyl-carrier protein] + UDP-3-O-(3-hydroxytetradecanoyl)-D-glucosamine → Acyl carrier protein + H+ + UDP-2,3-bis(3-hydroxytetradecanoyl)glucosamine  (cytosol)
   Genes: WP_078058114.1

10. Lipid A disaccaride synthase, EC 2.4.1.182
   2,3-Bis(3-hydroxytetradecanoyl)-beta-D-glucosaminyl 1-phosphate + UDP-2,3-bis(3-hydroxytetradecanoyl)glucosamine → H+ + Lipid A Disaccharide + UDP  (cytosol)
   Genes: WP_076713355.1

11. Tetraacyldisaccharide 4'kinase, EC 2.7.1.130
   ATP + Lipid A Disaccharide → ADP + H+ + 2,3,2'3'-Tetrakis(beta-hydroxymyristoyl)-D-glucosaminyl-1,6-beta-D-glucosamine 1,4'-bisphosphate  (cytosol)
   Genes: WP_076712458.1

12. UDP-sugar hydrolase, EC 3.6.1.54
   H2O + UDP-2,3-bis(3-hydroxytetradecanoyl)glucosamine → 2 H+ + 2,3-Bis(3-hydroxytetradecanoyl)-beta-D-glucosaminyl 1-phosphate + UMP  (cytosol)

13. Endotoxin Synthesis (myristoyl transferase), EC 2.3.1.243
   KDO(2)-lipid IV(A) with laurate + Myristoyl-ACP (n-C14:0ACP) → Acyl carrier protein + KDO(2)-lipid (A)  (cytosol)

14. Heptosyltransferase I (LPS core synthesis), EC 2.4
   ADP-L-glycero-D-manno-heptose + KDO(2)-lipid (A) → ADP + H+ + Heptosyl-kdo2-lipidA  (cytosol)

15. Heptosyltransferase II (LPS core synthesis), EC 2
   ADP-L-glycero-D-manno-heptose + Heptosyl-kdo2-lipidA → ADP + H+ + Heptosyl-heptosyl-kdo2-lipidA  (cytosol)
   Genes: WP_076712613.1 or WP_076712632.1

16. Glucosyltransferase (LPS core synthesis) (glucosyl-(1->4Hep1)-heptosyl-(1->3)-heptosyl-(1->5)-kdo2-lipidA)
   Heptosyl-heptosyl-kdo2-lipidA + UDPglucose → H+ + UDP + Glucosyl-heptosyl-heptosyl-kdo2-lipidA  (cytosol)
   Genes: WP_076713421.1

17. Heptosyltransferase (LPS core synthesis) (heptosyl-(1->3Hep2)-glucosyl-(1->4Hep1)-heptosyl-(1->3)-heptosyl-(1->5)-kdo2-lipidA)
   ADP-L-glycero-D-manno-heptose + Glucosyl-heptosyl-heptosyl-kdo2-lipidA → ADP + H+ + Heptosyl-glucosyl-heptosyl-heptosyl-kdo2-lipidA  (cytosol)

18. Geobacter metallireucens modelified lipid A transport via ABC system (periplasm)
   ATP [cytosol] + H2O [cytosol] + Heptosyl-glucosyl-heptosyl-heptosyl-kdo2-lipidA [cytosol] → ADP [cytosol] + H+ [cytosol] + Phosphate [cytosol] + Heptosyl-glucosyl-heptosyl-heptosyl-kdo2-lipidA [periplasm]
   Genes: WP_076712802.1

19. 4-amino-4-deoxy-L-arabinotransferase (LPS lipid A modification, periplasmic face of membrane))
   Undecaprenyl phosphate-4-amino-4-deoxy-L-arabinose + Heptosyl-glucosyl-heptosyl-heptosyl-kdo2-lipidA → Undecaprenyl phosphate + 4-Amino-4-deoxy-L-arabinose modified core oligosaccharide lipid A (G. metallireducens, variant 1)  (periplasm)
   Genes: WP_076712450.1

20. G. metallireducens core lipid A transport via ABC system (periplasm to extracellular)
   ATP [cytosol] + H2O [cytosol] + 4-Amino-4-deoxy-L-arabinose modified core oligosaccharide lipid A (G. metallireducens, variant 1) [periplasm] → ADP [cytosol] + H+ [cytosol] + Phosphate [cytosol] + 4-Amino-4-deoxy-L-arabinose modified core oligosaccharide lipid A (G. metallireducens, variant 1) [extracellular space]

21. Undecaprenyl phosphate transport (cytoplasm to periplasm)
   Undecaprenyl phosphate [periplasm] → Undecaprenyl phosphate [cytosol]

22. Galactosyltransferase LPS O antigen biosynthesis
   Undecaprenyl phosphate + UDPgalactose → UMP + Undecaprenyl-diphosphate-galactose  (cytosol)

23. Rhamnosyl transferase LPS O antigen biosynthesis
   DTDP-L-rhamnose + Undecaprenyl-diphosphate-galactose → DTDP + H+ + Undecaprenyl-diphosphate-galactose-rhamnose  (cytosol)

24. Mannosyl transferase LPS O antigen biosynthesis
   GDP-D-mannose + Undecaprenyl-diphosphate-galactose-rhamnose → GDP + H+ + Undecaprenyl-diphosphate-galactose-rhamnose-mannose  (cytosol)

25. Abequosyl transferase LPS O antigen biosynthesis
   Undecaprenyl-diphosphate-galactose-rhamnose-mannose + CDP-abequose → CDP + H+ + Undecaprenyl diphosphate galactose-rhamnose-mannose-abequose  (cytosol)

26. Lipid A transport via ABC system (periplasm)
   ATP [cytosol] + H2O [cytosol] + KDO(2)-lipid (A) [cytosol] → ADP [cytosol] + H+ [cytosol] + Phosphate [cytosol] + KDO(2)-lipid (A) [periplasm]
   Genes: WP_076712802.1

27. Lipid A transport via vector (periplasm to extracellular)
   KDO(2)-lipid (A) [periplasm] → KDO(2)-lipid (A) [extracellular space]

28. Endotoxin Synthesis (palmitoleoyl ACP)
   Cis-hexadec-9-enoyl-[acyl-carrier protein] (n-C16:1) + KDO(2)-lipid IV(A) → Acyl carrier protein + KDO(2)-lipid IV(A) with palmitoleoyl  (cytosol)

29. Endotoxin Synthesis (myristoyl transferase)
   KDO(2)-lipid IV(A) with palmitoleoyl + Myristoyl-ACP (n-C14:0ACP) → Acyl carrier protein + Cold adapted KDO(2)-lipid (A)  (cytosol)

30. Lipid (cold) A transport via ABC system (periplasm)
   ATP [cytosol] + H2O [cytosol] + Cold adapted KDO(2)-lipid (A) [cytosol] → ADP [cytosol] + H+ [cytosol] + Phosphate [cytosol] + Cold adapted KDO(2)-lipid (A) [periplasm]

31. Cold lipid A transport via vector (periplasm to extracellular)
   Cold adapted KDO(2)-lipid (A) [periplasm] → Cold adapted KDO(2)-lipid (A) [extracellular space]

32. Sedoheptulose 7-phosphate isomerase, EC 5.3.1.28
   Sedoheptulose 7-phosphate → D-Glycero-D-manno-heptose 7-phosphate  (cytosol)
   Genes: WP_076712838.1

33. D-glycero-D-manno-heptose 7-phosphate kinase
   ATP + D-Glycero-D-manno-heptose 7-phosphate → ADP + D-Glycero-D-manno-heptose 1,7-bisphosphate + H+  (cytosol)
   Genes: WP_076712377.1

34. D-glycero-D-manno-heptose 1,7-bisphosphate phosphatase
   D-Glycero-D-manno-heptose 1,7-bisphosphate + H2O → D-Glycero-D-manno-heptose 1-phosphate + Phosphate  (cytosol)
   Genes: WP_076713356.1

35. D-glycero-D-manno-hepose 1-phosphate adenyltransferase, EC 2.7.7.70
   ATP + D-Glycero-D-manno-heptose 1-phosphate + H+ → ADP-D-glycero-D-manno-heptose + Diphosphate  (cytosol)
   Genes: WP_076712377.1

36. ADP-D-glycero-D-manno-heptose epimerase, EC 5.1.3.20
   ADP-D-glycero-D-manno-heptose → ADP-L-glycero-D-manno-heptose  (cytosol)
   Genes: WP_076713181.1 or WP_076713413.1

37. UDP-glucuronate C-4'' decarboxylase, EC 1.1.1.305
   NAD+ + UDP-D-glucuronate → CO2 + NADH + UDP-4-keto-pyranose  (cytosol)

38. UDP-4''-ketopentose:UDP-4-amino-4-deoxy-L-arabinose aminotransferase, EC 2.6.1.87
   L-Glutamate + UDP-4-keto-pyranose ⇌ 2-Oxoglutarate + Uridine 5''-diphospho-{beta}-4-deoxy-4-amino-L-arabinose  (cytosol)

39. Transport (cytoplasm to periplasm)
   Undecaprenyl phosphate-4-amino-4-deoxy-L-arabinose [cytosol] → Undecaprenyl phosphate-4-amino-4-deoxy-L-arabinose [periplasm]

Genes: WP_076713181.1, WP_076713413.1, WP_076712457.1, WP_076713421.1, WP_076712802.1, WP_076712377.1, WP_076713356.1, WP_076712613.1, WP_076712632.1, WP_076712251.1, WP_076712678.1, WP_076712256.1, WP_076712450.1, WP_076713355.1, WP_076712459.1, WP_076712838.1, WP_076712458.1, WP_078058114.1, WP_076712308.1, WP_076713385.1, WP_076712122.1

Subsystem: Lipopolysaccharide Biosynthesis / Recycling